S-adenosyl-L-methionine biosynthesis in Hyaloscypha hepaticicola

Class: Amino-acid biosynthesis. Proteins placed by automatic annotation (unreviewed entries).

Sub-pathway: S-adenosyl-L-methionine from L-methionine
Step 1 of 1: methionine adenosyltransferase (EC 2.5.1.6). Genes: NA56DRAFT_662148 (A0A2J6PU11)
  L-methionine + ATP + H2O = S-adenosyl-L-methionine + phosphate + diphosphate [RHEA:21080]

Not placed at a step:
Other members. Genes: NA56DRAFT_670749 (A0A2J6Q5V7)
